# Phenylalanine, tyrosine and tryptophan biosynthesis - Klebsiella variicola DSM 15968
KEGG pathway kvq00400
Organism: Klebsiella variicola DSM 15968 (Prokaryotes > Bacteria > Enterobacteria > Klebsiella)
Derived from the reference map by orthology, which does not show that the pathway is active here.
Class: Metabolism > Amino acid metabolism

Shikimate pathway, phosphoenolpyruvate + erythrose-4P => chorismate (module M00022, complete in this genome):
1. Phosphoenolpyruvate + D-Erythrose 4-phosphate => 2-Dehydro-3-deoxy-D-arabino-heptonate 7-phosphate. Phosphoenolpyruvate + D-Erythrose 4-phosphate + H2O <=> 2-Dehydro-3-deoxy-D-arabino-heptonate 7-phosphate + Orthophosphate (R01826, EC 2.5.1.54). Catalysed by 3-deoxy-7-phosphoheptulonate synthase: SP68_04440, SP68_08685, SP68_22350.
2. 2-Dehydro-3-deoxy-D-arabino-heptonate 7-phosphate => 3-Dehydroquinate. 2-Dehydro-3-deoxy-D-arabino-heptonate 7-phosphate <=> 3-Dehydroquinate + Orthophosphate (R03083, EC 4.2.3.4). Catalysed by 3-dehydroquinate synthase: SP68_12945.
3. 3-Dehydroquinate <=> 3-Dehydroshikimate. 3-Dehydroquinate <=> 3-Dehydroshikimate + H2O (R03084, EC 4.2.1.10). Catalysed by 3-dehydroquinate dehydratase I: SP68_18830; 3-dehydroquinate dehydratase II: SP68_12475.
4. 3-Dehydroshikimate <=> Shikimate. Shikimate + NADP+ <=> 3-Dehydroshikimate + NADPH + H+ (R02413, EC 1.1.1.25). Catalysed by shikimate dehydrogenase: SP68_12570, SP68_16125.
5. Shikimate => Shikimate 3-phosphate. ATP + Shikimate <=> ADP + Shikimate 3-phosphate (R02412, EC 2.7.1.71). Catalysed by shikimate kinase: SP68_12950, SP68_20135.
6. Shikimate 3-phosphate <=> 5-O-(1-Carboxyvinyl)-3-phosphoshikimate. Phosphoenolpyruvate + Shikimate 3-phosphate <=> Orthophosphate + 5-O-(1-Carboxyvinyl)-3-phosphoshikimate (R03460, EC 2.5.1.19). Catalysed by 3-phosphoshikimate 1-carboxyvinyltransferase: SP68_23245.
7. 5-O-(1-Carboxyvinyl)-3-phosphoshikimate => Chorismate. 5-O-(1-Carboxyvinyl)-3-phosphoshikimate <=> Chorismate + Orthophosphate (R01714, EC 4.2.3.5). Catalysed by chorismate synthase: SP68_07670.

Tryptophan biosynthesis, chorismate => tryptophan (module M00023, complete in this genome):
1. Chorismate => Anthranilate. Chorismate + Ammonia <=> Anthranilate + Pyruvate + H2O (R00985, EC 4.1.3.27). Catalysed by anthranilate synthase component I: SP68_25325; anthranilate synthase/phosphoribosyltransferase: SP68_25320. Alternatively: Chorismate + L-Glutamine <=> Anthranilate + Pyruvate + L-Glutamate (R00986, EC 4.1.3.27). Catalysed by anthranilate synthase component I: SP68_25325; anthranilate synthase/phosphoribosyltransferase: SP68_25320.
2. Anthranilate <=> N-(5-Phospho-D-ribosyl)anthranilate. N-(5-Phospho-D-ribosyl)anthranilate + Diphosphate <=> Anthranilate + 5-Phospho-alpha-D-ribose 1-diphosphate (R01073, EC 2.4.2.18). Catalysed by anthranilate synthase/phosphoribosyltransferase: SP68_25320.
3. N-(5-Phospho-D-ribosyl)anthranilate <=> 1-(2-Carboxyphenylamino)-1-deoxy-D-ribulose 5-phosphate (R03509, EC 5.3.1.24). Catalysed by indole-3-glycerol phosphate synthase / phosphoribosylanthranilate isomerase: SP68_25315.
4. 1-(2-Carboxyphenylamino)-1-deoxy-D-ribulose 5-phosphate <=> Indoleglycerol phosphate. 1-(2-Carboxyphenylamino)-1-deoxy-D-ribulose 5-phosphate <=> Indoleglycerol phosphate + CO2 + H2O (R03508, EC 4.1.1.48). Catalysed by indole-3-glycerol phosphate synthase / phosphoribosylanthranilate isomerase: SP68_25315.
5. Indoleglycerol phosphate <=> L-Tryptophan. L-Serine + Indoleglycerol phosphate <=> L-Tryptophan + D-Glyceraldehyde 3-phosphate + H2O (R02722, EC 4.2.1.20). Catalysed by tryptophan synthase alpha chain: SP68_25305; tryptophan synthase beta chain: SP68_25310.

Phenylalanine biosynthesis, chorismate => phenylpyruvate => phenylalanine (module M00024, complete in this genome):
1. Chorismate <=> Prephenate (R01715, EC 5.4.99.5). Catalysed by chorismate mutase / prephenate dehydratase: SP68_08670; chorismate mutase / prephenate dehydrogenase: tyrA (SP68_08680).
2. Prephenate => Phenylpyruvate. Prephenate <=> Phenylpyruvate + H2O + CO2 (R01373, EC 4.2.1.51, 4.2.1.91). Catalysed by cyclohexadienyl dehydratase: SP68_09075; chorismate mutase / prephenate dehydratase: SP68_08670.
3. Phenylpyruvate <=> L-Phenylalanine. L-Phenylalanine + 2-Oxoglutarate <=> Phenylpyruvate + L-Glutamate (R00694, EC 2.6.1.1, 2.6.1.57, 2.6.1.9). Catalysed by aspartate aminotransferase: SP68_05895, SP68_24785; aspartate aminotransferase: SP68_23340; histidinol-phosphate aminotransferase: SP68_06385; aromatic-amino-acid transaminase: SP68_00520, SP68_16315.

Tyrosine biosynthesis, chorismate => HPP => tyrosine (module M00025, complete in this genome):
1. Chorismate <=> Prephenate. Reaction R01715 (SP68_08670, tyrA), as in step 1 of module M00024.
2. Prephenate <=> 3-(4-Hydroxyphenyl)pyruvate. Prephenate + NAD+ <=> 3-(4-Hydroxyphenyl)pyruvate + CO2 + NADH + H+ (R01728, EC 1.3.1.12). Catalysed by chorismate mutase / prephenate dehydrogenase: tyrA.
3. 3-(4-Hydroxyphenyl)pyruvate <=> L-Tyrosine. L-Tyrosine + 2-Oxoglutarate <=> 3-(4-Hydroxyphenyl)pyruvate + L-Glutamate (R00734, EC 2.6.1.1, 2.6.1.57, 2.6.1.9). Catalysed by aspartate aminotransferase: SP68_05895, SP68_24785; aspartate aminotransferase: SP68_23340; histidinol-phosphate aminotransferase: SP68_06385; aromatic-amino-acid transaminase: SP68_00520, SP68_16315.

Further reactions:
* Prephenate => L-Arogenate. Oxaloacetate + L-Arogenate <=> L-Aspartate + Prephenate (R01731, EC 2.6.1.57). Catalysed by aromatic-amino-acid transaminase: SP68_00520, SP68_16315.
* L-Arogenate => L-Phenylalanine. L-Arogenate <=> L-Phenylalanine + H2O + CO2 (R00691, EC 4.2.1.51, 4.2.1.91). Catalysed by cyclohexadienyl dehydratase: SP68_09075; chorismate mutase / prephenate dehydratase: SP68_08670.
* 3-Dehydroshikimate => 3,4-Dihydroxybenzoate. 3-Dehydroshikimate <=> 3,4-Dihydroxybenzoate + H2O (R01627, EC 4.2.1.118). Catalysed by 3-dehydroshikimate dehydratase: SP68_04280.
* Shikimate <=> 3-Dehydroshikimate. Shikimate + PQQ <=> 3-Dehydroshikimate + PQQH2 (R02415, EC 1.1.5.8). Catalysed by quinate dehydrogenase (quinone): SP68_03280, SP68_04570.
* Indoleglycerol phosphate <=> Indole. Indoleglycerol phosphate <=> Indole + D-Glyceraldehyde 3-phosphate (R02340, EC 4.2.1.20). Catalysed by tryptophan synthase alpha chain: SP68_25305; tryptophan synthase beta chain: SP68_25310.
* Indole => L-Tryptophan. L-Serine + Indole <=> L-Tryptophan + H2O (R00674, EC 4.2.1.20). Catalysed by tryptophan synthase alpha chain: SP68_25305; tryptophan synthase beta chain: SP68_25310.
* Quinate <=> 3-Dehydroquinate. Quinate + PQQ <=> PQQH2 + 3-Dehydroquinate (R01873, EC 1.1.5.8). Catalysed by quinate dehydrogenase (quinone): SP68_03280, SP68_04570.

Compounds on the reference map, across all species:
Phosphoenolpyruvate; L-Tryptophan; L-Phenylalanine; L-Tyrosine; Anthranilate; 5-Phospho-alpha-D-ribose 1-diphosphate; Phenylpyruvate; 3,4-Dihydroxybenzoate; Chorismate; Prephenate; D-Erythrose 4-phosphate; Quinate; D-Fructose 1,6-bisphosphate; L-Aspartate 4-semialdehyde; Indole; Shikimate; 3-Hydroxybenzoate; L-Arogenate; 3-Dehydroquinate; D-Fructose 1-phosphate; 3-(4-Hydroxyphenyl)pyruvate; 5-O-(1-Carboxyvinyl)-3-phosphoshikimate; 1-(2-Carboxyphenylamino)-1-deoxy-D-ribulose 5-phosphate; 3-Dehydroshikimate; Shikimate 3-phosphate; Indoleglycerol phosphate; N-(5-Phospho-D-ribosyl)anthranilate; 2-Dehydro-3-deoxy-D-arabino-heptonate 7-phosphate; 6-Deoxy-5-ketofructose 1-phosphate; 2-Amino-3,7-dideoxy-D-threo-hept-6-ulosonic acid; L-Homophenylalanine; 2-Oxo-4-phenylbutyric acid; 2-Benzylmalic acid; 3-Benzylmalic acid; (4R,5R)-4,5-Dihydroxycyclohexa-1(6),2-diene-1-carboxylate

Modules complete in this genome:
* Shikimate pathway, phosphoenolpyruvate + erythrose-4P => chorismate (M00022)
* Tryptophan biosynthesis, chorismate => tryptophan (M00023)
* Phenylalanine biosynthesis, chorismate => phenylpyruvate => phenylalanine (M00024)
* Tyrosine biosynthesis, chorismate => HPP => tyrosine (M00025)

Related pathways:
* Glycolysis / Gluconeogenesis; Pentose phosphate pathway; Ubiquinone and other terpenoid-quinone biosynthesis; Tyrosine metabolism; Phenylalanine metabolism; Benzoate degradation; Tryptophan metabolism; Carbon fixation by Calvin cycle; Folate biosynthesis; Biosynthesis of siderophore group nonribosomal peptides
